Tetrahydrofolylpolyglutamate biosynthesis in Aspergillus carbonarius ITEM 5010

Class: Cofactor biosynthesis. Proteins placed by automatic annotation (unreviewed entries).

Member: tetrahydrofolate synthase (EC 6.3.2.17). Genes: ASPCADRAFT_141628 (A0A1R3RTY0), ASPCADRAFT_505356 (A0A1R3RVC5)
  (6S)-5,6,7,8-tetrahydrofolyl-(gamma-L-Glu)(n) + L-glutamate + ATP = (6S)-5,6,7,8-tetrahydrofolyl-(gamma-L-Glu)(n+1) + ADP + phosphate + H(+) [RHEA:10580]
Member: dihydrofolate synthase (EC 6.3.2.12). Genes: ASPCADRAFT_205026 (A0A1R3RTG0)
  7,8-dihydropteroate + L-glutamate + ATP = 7,8-dihydrofolate + ADP + phosphate + H(+) [RHEA:23584]
